Amino sugar and nucleotide sugar metabolism - Caulobacter mirabilis
KEGG pathway cmb00520
Organism: Caulobacter mirabilis (Prokaryotes > Bacteria > Alphaproteobacteria > Caulobacter)
The steps and any description are KEGG's general ones. This genome's genes are matched to them by orthology.
Class: Metabolism > Glycan biosynthesis and metabolism

UDP-MurNAc biosynthesis, Fru-6P => UDP-MurNAc (module M00995, complete in this genome):
(1) D-Fructose 6-phosphate => D-Glucosamine 6-phosphate. L-Glutamine + D-Fructose 6-phosphate <=> L-Glutamate + D-Glucosamine 6-phosphate (R00768, EC 2.6.1.16). Catalysed by glutamine---fructose-6-phosphate transaminase (isomerizing): glmS (CSW64_16995), CSW64_17915.
(2) D-Glucosamine 6-phosphate <=> alpha-D-Glucosamine 1-phosphate. alpha-D-Glucosamine 1-phosphate <=> D-Glucosamine 6-phosphate (R02060, EC 5.4.2.10). Catalysed by phosphoglucosamine mutase: CSW64_16990.
(3) alpha-D-Glucosamine 1-phosphate => N-Acetyl-alpha-D-glucosamine 1-phosphate. Acetyl-CoA + alpha-D-Glucosamine 1-phosphate <=> CoA + N-Acetyl-alpha-D-glucosamine 1-phosphate (R05332, EC 2.3.1.157). Catalysed by bifunctional UDP-N-acetylglucosamine pyrophosphorylase / glucosamine-1-phosphate N-acetyltransferase: glmU (CSW64_08360).
(4) N-Acetyl-alpha-D-glucosamine 1-phosphate => UDP-N-acetyl-alpha-D-glucosamine. UTP + N-Acetyl-alpha-D-glucosamine 1-phosphate <=> Diphosphate + UDP-N-acetyl-alpha-D-glucosamine (R00416, EC 2.7.7.23). Catalysed by bifunctional UDP-N-acetylglucosamine pyrophosphorylase / glucosamine-1-phosphate N-acetyltransferase: glmU.
(5) UDP-N-acetyl-alpha-D-glucosamine => UDP-N-acetyl-3-(1-carboxyvinyl)-D-glucosamine. Phosphoenolpyruvate + UDP-N-acetyl-alpha-D-glucosamine <=> UDP-N-acetyl-3-(1-carboxyvinyl)-D-glucosamine + Orthophosphate (R00660, EC 2.5.1.7). Catalysed by UDP-N-acetylglucosamine 1-carboxyvinyltransferase: murA (CSW64_14535).
(6) UDP-N-acetyl-3-(1-carboxyvinyl)-D-glucosamine => UDP-N-acetylmuramate. UDP-N-acetylmuramate + NAD+ <=> UDP-N-acetyl-3-(1-carboxyvinyl)-D-glucosamine + NADH + H+ (R03191, EC 1.3.1.98). Catalysed by UDP-N-acetylmuramate dehydrogenase: CSW64_16040. Alternatively: UDP-N-acetylmuramate + NADP+ <=> UDP-N-acetyl-3-(1-carboxyvinyl)-D-glucosamine + NADPH + H+ (R03192, EC 1.3.1.98). Catalysed by UDP-N-acetylmuramate dehydrogenase: CSW64_16040.

UDP-Glc biosynthesis, Glc => UDP-Glc (module M00549, complete in this genome):
(1) alpha-D-Glucose => alpha-D-Glucose 6-phosphate. ATP + alpha-D-Glucose <=> ADP + alpha-D-Glucose 6-phosphate (R01786, EC 2.7.1.2). Catalysed by glucokinase: CSW64_08275.
(2) alpha-D-Glucose 6-phosphate <=> D-Glucose 1-phosphate. D-Glucose 1-phosphate <=> alpha-D-Glucose 6-phosphate (R00959, EC 5.4.2.2). Catalysed by phosphomannomutase / phosphoglucomutase: CSW64_16960.
(3) D-Glucose 1-phosphate <=> UDP-glucose. UTP + D-Glucose 1-phosphate <=> Diphosphate + UDP-glucose (R00289, EC 2.7.7.9). Catalysed by UTP--glucose-1-phosphate uridylyltransferase: CSW64_17010.

GDP-Man biosynthesis, Fru-6P => GDP-Man (module M01000, complete in this genome):
(1) D-Fructose 6-phosphate <=> D-Mannose 6-phosphate. D-Mannose 6-phosphate <=> D-Fructose 6-phosphate (R00772, EC 5.3.1.8). Catalysed by mannose-1-phosphate guanylyltransferase / mannose-6-phosphate isomerase: CSW64_17000.
(2) D-Mannose 6-phosphate <=> D-Mannose 1-phosphate (R01818, EC 5.4.2.8). Catalysed by phosphomannomutase / phosphoglucomutase: CSW64_16960.
(3) D-Mannose 1-phosphate <=> GDP-mannose. GTP + D-Mannose 1-phosphate <=> Diphosphate + GDP-mannose (R00885, EC 2.7.7.13). Catalysed by mannose-1-phosphate guanylyltransferase: CSW64_13110; mannose-1-phosphate guanylyltransferase / mannose-6-phosphate isomerase: CSW64_17000.

UDP-GlcA/GalA biosynthesis, UDP-Glc => UDP-GlcA => UDP-GalA (module M00999, complete in this genome):
(1) UDP-glucose => UDP-glucuronate. UDP-glucose + H2O + 2 NAD+ <=> UDP-glucuronate + 2 NADH + 2 H+ (R00286, EC 1.1.1.22). Catalysed by UDPglucose 6-dehydrogenase: CSW64_16965.
(2) UDP-glucuronate <=> UDP-D-galacturonate (R01385, EC 5.1.3.6). Catalysed by UDP-glucuronate 4-epimerase: CSW64_01335.

UDP-MurNAc biosynthesis, anhMurNAc => UDP-MurNAc (module M00996, partly present):
(1) 1,6-Anhydro-N-acetyl-beta-muramate => N-Acetylmuramic acid 6-phosphate. Reaction R12755. No gene is listed for this step.
(2) N-Acetylmuramic acid 6-phosphate => N-Acetylmuramate. Reaction R11785. No gene is listed for this step.
(3) N-Acetylmuramate => N-Acetylmuramic acid alpha-1-phosphate. N-Acetylmuramate + ATP <=> N-Acetylmuramic acid alpha-1-phosphate + ADP (R11024, EC 2.7.1.221). Catalysed by N-acetylmuramate 1-kinase: CSW64_21410.
(4) N-Acetylmuramic acid alpha-1-phosphate => UDP-N-acetylmuramate. N-Acetylmuramic acid alpha-1-phosphate + UTP <=> UDP-N-acetylmuramate + Diphosphate (R11025, EC 2.7.7.99). Catalysed by N-acetyl-alpha-D-muramate 1-phosphate uridylyltransferase: CSW64_21415.

Further reactions:
- UDP-glucuronate => UDP-D-xylose. UDP-glucuronate <=> UDP-D-xylose + CO2 (R01384, EC 4.1.1.35). Catalysed by UDP-glucuronate decarboxylase: CSW64_11410.
- UDP-glucose <=> UDP-alpha-D-galactose (R00291, EC 5.1.3.2). Catalysed by UDP-glucose 4-epimerase: galE (CSW64_18415).
- UDP-N-acetyl-alpha-D-glucosamine <=> UDP-N-acetyl-D-mannosamine (R00420, EC 5.1.3.14). Catalysed by UDP-N-acetylglucosamine 2-epimerase (non-hydrolysing): CSW64_17180.
- N-Acetyl-D-glucosamine 6-phosphate => D-Glucosamine 6-phosphate. N-Acetyl-D-glucosamine 6-phosphate + H2O <=> D-Glucosamine 6-phosphate + Acetate (R02059, EC 3.5.1.25). Catalysed by N-acetylglucosamine-6-phosphate deacetylase: nagA (CSW64_17920).
- N-Acetyl-D-glucosamine => N-Acetyl-D-glucosamine 6-phosphate. Protein N(pi)-phospho-L-histidine + N-Acetyl-D-glucosamine <=> Protein histidine + N-Acetyl-D-glucosamine 6-phosphate (R05199, EC 2.7.1.193). Catalysed by N-acetylglucosamine PTS system EIICBA or EIICB component: CSW64_17890.
- N-Acetyl-D-glucosamine => N-Acetyl-alpha-D-glucosamine 1-phosphate. N-Acetyl-D-glucosamine + ATP <=> N-Acetyl-alpha-D-glucosamine 1-phosphate + ADP (R08968, EC 2.7.1.162, 2.7.1.-). Catalysed by N-acetylmuramate 1-kinase: CSW64_21410.
- Chitobiose => N-Acetyl-D-glucosamine. Chitobiose + H2O <=> 2 N-Acetyl-D-glucosamine (R00022, EC 3.2.1.52). Catalysed by beta-N-acetylhexosaminidase: CSW64_08550; hexosaminidase: CSW64_16295, CSW64_17900.
- alpha-D-Glucose 6-phosphate <=> beta-D-Fructose 6-phosphate (R02740, EC 5.3.1.9). Catalysed by glucose-6-phosphate isomerase: CSW64_01945.
- alpha-D-Glucose 6-phosphate <=> D-Fructose 6-phosphate (R13199, EC 5.3.1.9). Catalysed by glucose-6-phosphate isomerase: CSW64_01945.
- D-Mannose => D-Mannose 6-phosphate. Protein N(pi)-phospho-L-histidine + D-Mannose <=> Protein histidine + D-Mannose 6-phosphate (R02630, EC 2.7.1.191). Catalysed by mannose PTS system EIIA component: CSW64_19465.
- D-Fructose => D-Fructose 6-phosphate. ATP + D-Fructose <=> ADP + D-Fructose 6-phosphate (R00760, EC 2.7.1.4). Catalysed by fructokinase: CSW64_09635.

Other genes on the map:
- CSW64_01270: UDP-N-acetyl-D-glucosamine dehydrogenase [K13015; EC 1.1.1.136]
- CSW64_01275: UDP-N-acetylglucosamine 2-epimerase (non-hydrolyzing) [K13019; EC 5.1.3.23]
- pseB (CSW64_19435): UDP-N-acetylglucosamine 4,6-dehydratase (inverting) [K15894; EC 4.2.1.115]

Modules complete in this genome:
- UDP-Glc biosynthesis, Glc => UDP-Glc (M00549)
- UDP-GlcNAc biosynthesis, prokaryotes, Fru-6P => UDP-GlcNAc (M00909)
- UDP-MurNAc biosynthesis, Fru-6P => UDP-MurNAc (M00995)
- UDP-GlcA/GalA biosynthesis, UDP-Glc => UDP-GlcA => UDP-GalA (M00999)
- GDP-Man biosynthesis, Fru-6P => GDP-Man (M01000)
